Organism: Rhodoplanes serenus. Proteins placed by automatic annotation (unreviewed entries).

Sub-pathway: heme O from protoheme
Step 1 of 1: heme o synthase (EC 2.5.1.141). Genes: ctaB (RHODGE_RHODGE_00680, A0A447CQT8)
  heme b + (2E,6E)-farnesyl diphosphate + H2O = Fe(II)-heme o + diphosphate [RHEA:28070]

Pathway: heme O biosynthesis (porphyrin-containing compound metabolism) in Rhodoplanes serenus.
